MapMan bin: Protein homeostasis > ubiquitin-proteasome system > ubiquitin-fold protein conjugation > ubiquitin conjugation (ubiquitylation) > ubiquitin-ligase E3 activities > RBR-type E3 ligase activities
Species: Spirodela polyrhiza
Database: MapMan bin assignment (PLAZA 5.0)
Identifier: 19.2.2.1.4.4
Parent bin: Protein homeostasis > ubiquitin-proteasome system > ubiquitin-fold protein conjugation > ubiquitin conjugation (ubiquitylation) > ubiquitin-ligase E3 activities
Child terms with annotated genes: Protein homeostasis > ubiquitin-proteasome system > ubiquitin-fold protein conjugation > ubiquitin conjugation (ubiquitylation) > ubiquitin-ligase E3 activities > RBR-type E3 ligase activities > E3 ubiquitin ligase (RBR-Ariadne) (4); Protein homeostasis > ubiquitin-proteasome system > ubiquitin-fold protein conjugation > ubiquitin conjugation (ubiquitylation) > ubiquitin-ligase E3 activities > RBR-type E3 ligase activities > E3 ubiquitin ligase (ARA54) (1); Protein homeostasis > ubiquitin-proteasome system > ubiquitin-fold protein conjugation > ubiquitin conjugation (ubiquitylation) > ubiquitin-ligase E3 activities > RBR-type E3 ligase activities > E3 ubiquitin ligase (RBR-Helicase) (1); Protein homeostasis > ubiquitin-proteasome system > ubiquitin-fold protein conjugation > ubiquitin conjugation (ubiquitylation) > ubiquitin-ligase E3 activities > RBR-type E3 ligase activities > plant-specific E3 ubiquitin ligase (RSL/RFA) (1)

Protein homeostasis > ubiquitin-proteasome system > ubiquitin-fold protein conjugation > ubiquitin conjugation (ubiquitylation) > ubiquitin-ligase E3 activities > RBR-type E3 ligase activities > E3 ubiquitin ligase (RBR-Ariadne) (4):
- Spipo7G0052600
- Spipo9G0053000
- Spipo9G0027200
- Spipo9G0053100

Protein homeostasis > ubiquitin-proteasome system > ubiquitin-fold protein conjugation > ubiquitin conjugation (ubiquitylation) > ubiquitin-ligase E3 activities > RBR-type E3 ligase activities > E3 ubiquitin ligase (ARA54) (1):
- Spipo5G0065700

Protein homeostasis > ubiquitin-proteasome system > ubiquitin-fold protein conjugation > ubiquitin conjugation (ubiquitylation) > ubiquitin-ligase E3 activities > RBR-type E3 ligase activities > E3 ubiquitin ligase (RBR-Helicase) (1):
Spipo2G0045800

Protein homeostasis > ubiquitin-proteasome system > ubiquitin-fold protein conjugation > ubiquitin conjugation (ubiquitylation) > ubiquitin-ligase E3 activities > RBR-type E3 ligase activities > plant-specific E3 ubiquitin ligase (RSL/RFA) (1):
Spipo29G0019300
